EMBL GEMs Desulfovibrio magneticus RS 1: Transport
Organism: Desulfovibrio magneticus RS 1
57 reactions and 60 genes.
The model file names no subsystems; reactions are grouped by the subsystem or pathway that their identifiers have in BiGG, VMH, KEGG or MetaCyc, so a group may be only a fragment of its pathway.

reaction | equation | compartment | EC | gene rule | PMID
2 Phosphoglycolate transport inout via proton symport | H+ [extracellular space] + 2-Phosphoglycolate [extracellular space] <=> 2-Phosphoglycolate [cytosol] + H+ [cytosol] | several | - | - | -
3  AMP transport inout via proton symport | 3'-AMP [extracellular space] + H+ [extracellular space] <=> H+ [cytosol] + 3'-AMP [cytosol] | several | - | - | -
3  CMP transport in via proton symport | 3'-cmp [extracellular space] + H+ [extracellular space] <=> H+ [cytosol] + 3'-cmp [cytosol] | several | - | - | -
Guanosine 3  phsophate transport inout via proton symport | 3'-GMP [extracellular space] + H+ [extracellular space] <=> H+ [cytosol] + 3'-GMP [cytosol] | several | - | - | -
3  UMP transport in via proton symport | 3'-UMP [extracellular space] + H+ [extracellular space] <=> H+ [cytosol] + 3'-UMP [cytosol] | several | - | - | -
Adenosine transport in via proton symport | Adenosine [extracellular space] + H+ [extracellular space] => Adenosine [cytosol] + H+ [cytosol] | several | - | WP_015860575.1 | -
L-alanine transport via ABC system | ATP [cytosol] + H2O [cytosol] + L-Alanine [extracellular space] => ADP [cytosol] + L-Alanine [cytosol] + H+ [cytosol] + Phosphate [cytosol] | several | - | (WP_012749921.1 and WP_015859923.1 and WP_015863163.1 and WP_015863165.1 and WP_043601346.1) or (WP_012750158.1 and WP_012750159.1 and WP_012750160.1 and WP_012750161.1 and WP_012750162.1) | -
R R  butanediol transport | R R 2 3 Butanediol [cytosol] <=> R R 2 3 Butanediol [extracellular space] | several | - | - | -
Cadmium transport out via ABC system | ATP [cytosol] + Cadmium [cytosol] + H2O [cytosol] => ADP [cytosol] + H+ [cytosol] + Phosphate [cytosol] + Cadmium [extracellular space] | several | 3.6.3.46 | WP_015861533.1 or WP_043600692.1 | -
Copper export via ATPase | ATP [cytosol] + Cu2+ [cytosol] + H2O [cytosol] => ADP [cytosol] + H+ [cytosol] + Phosphate [cytosol] + Cu2+ [extracellular space] | several | 3.6.3.4 | WP_015861990.1 | -
Cytidine transport in via proton symport | Cytidine [extracellular space] + H+ [extracellular space] => Cytidine [cytosol] + H+ [cytosol] | several | - | WP_015860575.1 | -
Dodecanoate transport via proton symport | Dodecanoate (n-C12:0) [periplasm] + H+ [periplasm] => Dodecanoate (n-C12:0) [cytosol] + H+ [cytosol] | several | - | - | -
D-serine transport via proton symport | H+ [extracellular space] + D-Serine [extracellular space] <=> H+ [cytosol] + D-Serine [cytosol] | several | - | - | -
Iron (II) transport via ABC system | ATP [cytosol] + H2O [cytosol] + Fe2+ [extracellular space] => ADP [cytosol] + Fe2+ [cytosol] + H+ [cytosol] + Phosphate [cytosol] | several | - | WP_015859913.1 or WP_081429654.1 or (WP_015859913.1 and WP_015860642.1) | -
D-fructose transport via PEP:Pyr PTS | Phosphoenolpyruvate [cytosol] + D-Fructose [extracellular space] => D-Fructose 1-phosphate [cytosol] + Pyruvate [cytosol] | several | - | WP_015861253.1 or (WP_012750316.1 and WP_012750317.1 and WP_015861253.1) | -
Fumarate reversible transport via symport | Fumarate [extracellular space] + H+ [extracellular space] <=> Fumarate [cytosol] + H+ [cytosol] | several | - | WP_012750147.1 | -
L-glutamine transport via ABC system | ATP [cytosol] + H2O [cytosol] + L-Glutamine [extracellular space] => ADP [cytosol] + L-Glutamine [cytosol] + H+ [cytosol] + Phosphate [cytosol] | several | 3.6.3.21 | (WP_015861462.1 and WP_015861745.1 and WP_015862604.1) or (WP_015863088.1 and WP_015863090.1 and WP_015863091.1 and WP_043602113.1) | -
L-glutamate transport via ABC system | ATP [cytosol] + H2O [cytosol] + L-Glutamate [extracellular space] => ADP [cytosol] + L-Glutamate [cytosol] + H+ [cytosol] + Phosphate [cytosol] | several | 3.6.3.21 | WP_015861745.1 and WP_043602113.1 | -
Glycerol 3 phosphate transport in via proton symport | Glycerol 3-phosphate [extracellular space] + H+ [extracellular space] => Glycerol 3-phosphate [cytosol] + H+ [cytosol] | several | - | WP_015860239.1 | -
Glycine betaine transport via proton symport, reversible | Glycine betaine [extracellular space] + H+ [extracellular space] <=> Glycine betaine [cytosol] + H+ [cytosol] | several | - | - | -
Glycerol-3-phosphate : phosphate antiporter | Phosphate [cytosol] + Glycerol 3-phosphate [extracellular space] => Glycerol 3-phosphate [cytosol] + Phosphate [extracellular space] | several | - | WP_015860239.1 | -
Glycerol transport via uniport (facilitated diffusion) | Glycerol [extracellular space] => Glycerol [cytosol] | several | - | WP_015861429.1 | -
Ydroxyphenylacetate transport in via proton symporter | H+ [extracellular space] + 4-Hydroxyphenylacetate [extracellular space] <=> H+ [cytosol] + 4-Hydroxyphenylacetate [cytosol] | several | - | WP_015862648.1 | -
L-isoleucine transport via ABC system | ATP [cytosol] + H2O [cytosol] + L-Isoleucine [extracellular space] => ADP [cytosol] + H+ [cytosol] + L-Isoleucine [cytosol] + Phosphate [cytosol] | several | - | (WP_012749921.1 and WP_015859923.1 and WP_015863163.1 and WP_015863165.1 and WP_043601346.1) or (WP_012750158.1 and WP_012750159.1 and WP_012750160.1 and WP_012750161.1 and WP_012750162.1) | -
Inositol transport in via proton symport | H+ [extracellular space] + Myo-Inositol [extracellular space] <=> H+ [cytosol] + Myo-Inositol [cytosol] | several | - | WP_015862358.1 | -
Potassium ABC transporter | ATP [cytosol] + H2O [cytosol] + Potassium [extracellular space] => ADP [cytosol] + H+ [cytosol] + Potassium [cytosol] + Phosphate [cytosol] | several | 3.6.3.12 | WP_012750488.1 and WP_012750489.1 and WP_012750490.1 | -
Potassium transport via uniport (facilitated diffusion) | Potassium [extracellular space] => Potassium [cytosol] | several | - | WP_012749783.1 | -
L-leucine transport via ABC system | ATP [cytosol] + H2O [cytosol] + L-Leucine [extracellular space] => ADP [cytosol] + H+ [cytosol] + L-Leucine [cytosol] + Phosphate [cytosol] | several | - | (WP_012749921.1 and WP_015859923.1 and WP_015863163.1 and WP_015863165.1 and WP_043601346.1) or (WP_012750158.1 and WP_012750159.1 and WP_012750160.1 and WP_012750161.1 and WP_012750162.1) | -
L LACt3 | L-Lactate [cytosol] + H+ [extracellular space] => H+ [cytosol] + L-Lactate [extracellular space] | several | - | WP_043601392.1 | -
L lysine transport out via proton antiport reversible | L-Lysine [cytosol] + H+ [extracellular space] => H+ [cytosol] + L-Lysine [extracellular space] | several | - | WP_015859818.1 or WP_015860343.1 | -
L malate reversible transport via proton symport | H+ [extracellular space] + L-Malate [extracellular space] <=> H+ [cytosol] + L-Malate [cytosol] | several | - | WP_012750147.1 | -
Malate transport via diffusion (periplasm to cytosol) | H+ [periplasm] + L-Malate [periplasm] <=> H+ [cytosol] + L-Malate [cytosol] | several | - | - | -
Maltose transport via ABC system | ATP [cytosol] + H2O [cytosol] + Maltose [extracellular space] => ADP [cytosol] + H+ [cytosol] + Maltose [cytosol] + Phosphate [cytosol] | several | 3.6.3.19 | - | -
D-mannose transport via PEP:Pyr PTS | Phosphoenolpyruvate [cytosol] + D-Mannose [extracellular space] => D-Mannose 6-phosphate [cytosol] + Pyruvate [cytosol] | several | - | WP_012750316.1 and WP_012750317.1 and WP_015861253.1 | -
Magnesium transport via ABC system | ATP [cytosol] + H2O [cytosol] + Magnesium [extracellular space] => ADP [cytosol] + H+ [cytosol] + Magnesium [cytosol] + Phosphate [cytosol] | several | 3.6.3.2 | WP_015860710.1 | -
Magnesium transport in/out via permease (no H+) | Magnesium [extracellular space] => Magnesium [cytosol] | several | - | WP_015862873.1 | -
Manganese transport via ABC system | ATP [cytosol] + H2O [cytosol] + Mn2+ [extracellular space] => ADP [cytosol] + H+ [cytosol] + Mn2+ [cytosol] + Phosphate [cytosol] | several | 3.6.3.35 | WP_015861347.1 and WP_015861348.1 and WP_043601732.1 | -
Manganese transport in via proton symport | H+ [extracellular space] + Mn2+ [extracellular space] => H+ [cytosol] + Mn2+ [cytosol] | several | - | WP_012750399.1 or WP_015862874.1 | -
Molybdate transport via ABC system | ATP [cytosol] + H2O [cytosol] + Molybdate [extracellular space] => ADP [cytosol] + H+ [cytosol] + Molybdate [cytosol] + Phosphate [cytosol] | several | 3.6.3.29 | WP_052278991.1 or (WP_015860405.1 and WP_015860432.1 and WP_015860435.1 and WP_015860437.1) or (WP_015860405.1 and WP_015860435.1 and WP_015860436.1 and WP_015860437.1) | -
Active co2 transporter facilitator (periplasm) | 3 H+ [cytosol] + H2O [cytosol] + NADPH [cytosol] + CO2 [periplasm] + Plastoquinone [periplasm] => Bicarbonate [cytosol] + NADP+ [cytosol] + 3 H+ [periplasm] + Plastoquinol [periplasm] | several | - | - | -
Nickel transport via ABC system | ATP [cytosol] + H2O [cytosol] + Nickel [extracellular space] => ADP [cytosol] + H+ [cytosol] + Nickel [cytosol] + Phosphate [cytosol] | several | 3.6.3.24 | - | -
O-antigen unit (O5) translocase | H+ [periplasm] + Undecaprenyl diphosphate galactose-rhamnose-mannose-abequose-acetyl [cytosol] => H+ [cytosol] + Undecaprenyl diphosphate galactose-rhamnose-mannose-abequose-acetyl [periplasm] | several | - | - | -
O-antigen unit (O5) translocase | Undecaprenyl diphosphate galactose-rhamnose-mannose-abequose-acetyl [periplasm] => Undecaprenyl diphosphate galactose-rhamnose-mannose-abequose-acetyl [extracellular space] | several | - | - | -
Octadecanoate transport via proton symport | H+ [periplasm] + Octadecanoate (n-C18:0) [periplasm] => H+ [cytosol] + Octadecanoate (n-C18:0) [cytosol] | several | - | WP_015860972.1 | -
Octadecenoate transport via proton symport | H+ [periplasm] + Octadecenoate (n-C18:1) [periplasm] => H+ [cytosol] + Octadecenoate (n-C18:1) [cytosol] | several | - | WP_015860972.1 | -
Phosphate transport via ABC system | ATP [cytosol] + H2O [cytosol] + Phosphate [extracellular space] => ADP [cytosol] + H+ [cytosol] + 2 Phosphate [cytosol] | several | 3.6.3.27 | WP_012749842.1 or (WP_012749842.1 and WP_015862517.1 and WP_015862518.1 and WP_015862519.1) | -
Sulfate transport in via proton symport | H+ [extracellular space] + Sulfate [extracellular space] => H+ [cytosol] + Sulfate [cytosol] | several | - | WP_043600404.1 | -
Spermidine transport in via proton symport | H+ [periplasm] + Spermidine [periplasm] => H+ [cytosol] + Spermidine [cytosol] | several | - | - | -
Sulfur diffusion | Sulfur [extracellular space] <=> Sulfur [cytosol] | several | - | none (spontaneous) | -
Sulfoacetate transport via ABC system | ATP [cytosol] + H2O [cytosol] + Sulfoacetate [extracellular space] => ADP [cytosol] + H+ [cytosol] + Phosphate [cytosol] + Sulfoacetate [cytosol] | several | - | - | -
Sulfate transport via ABC system | ATP [cytosol] + H2O [cytosol] + Sulfate [extracellular space] => ADP [cytosol] + H+ [cytosol] + Phosphate [cytosol] + Sulfate [cytosol] | several | 3.6.3.25 | (WP_015860405.1 and WP_015860432.1 and WP_015860435.1 and WP_015860437.1) or (WP_015860405.1 and WP_015860435.1 and WP_015860436.1 and WP_015860437.1) | -
Tartrate/succinate antiporter | Succinate [cytosol] + L-tartrate [extracellular space] <=> L-tartrate [cytosol] + Succinate [extracellular space] | several | - | WP_015862858.1 | -
Thymidine transport in via proton symport | H+ [extracellular space] + Thymidine [extracellular space] => H+ [cytosol] + Thymidine [cytosol] | several | - | WP_015860575.1 | -
Thiosulfate transport via ABC system | ATP [cytosol] + H2O [cytosol] + Thiosulfate [extracellular space] => ADP [cytosol] + H+ [cytosol] + Phosphate [cytosol] + Thiosulfate [cytosol] | several | 3.6.3.25 | (WP_015860405.1 and WP_015860432.1 and WP_015860435.1 and WP_015860437.1) or (WP_015860405.1 and WP_015860435.1 and WP_015860436.1 and WP_015860437.1) | -
Uracil transport in via proton symport | H+ [extracellular space] + Uracil [extracellular space] => H+ [cytosol] + Uracil [cytosol] | several | - | WP_043600046.1 | -
L-valine transport via ABC system | ATP [cytosol] + H2O [cytosol] + L-Valine [extracellular space] => ADP [cytosol] + H+ [cytosol] + Phosphate [cytosol] + L-Valine [cytosol] | several | - | (WP_012749921.1 and WP_015859923.1 and WP_015863163.1 and WP_015863165.1 and WP_043601346.1) or (WP_012750158.1 and WP_012750159.1 and WP_012750160.1 and WP_012750161.1 and WP_012750162.1) | -
Zinc transport via ABC system | ATP [cytosol] + H2O [cytosol] + Zinc [extracellular space] => ADP [cytosol] + H+ [cytosol] + Phosphate [cytosol] + Zinc [cytosol] | several | 3.6.3.5 | WP_015861347.1 and WP_015861348.1 and WP_043601732.1 | -

Genes: WP_015860575.1, WP_012749921.1, WP_015859923.1, WP_015863163.1, WP_015863165.1, WP_043601346.1, WP_012750158.1, WP_012750159.1, WP_012750160.1, WP_012750161.1, WP_012750162.1, WP_015861533.1, WP_043600692.1, WP_015861990.1, WP_015859913.1, WP_081429654.1, WP_015860642.1, WP_015861253.1, WP_012750316.1, WP_012750317.1, WP_012750147.1, WP_015861462.1, WP_015861745.1, WP_015862604.1, WP_015863088.1, WP_015863090.1, WP_015863091.1, WP_043602113.1, WP_015860239.1, WP_015861429.1, WP_015862648.1, WP_015862358.1, WP_012750488.1, WP_012750489.1, WP_012750490.1, WP_012749783.1, WP_043601392.1, WP_015859818.1, WP_015860343.1, WP_015860710.1, WP_015862873.1, WP_015861347.1, WP_015861348.1, WP_043601732.1, WP_012750399.1, WP_015862874.1, WP_052278991.1, WP_015860405.1, WP_015860432.1, WP_015860435.1, WP_015860437.1, WP_015860436.1, WP_015860972.1, WP_012749842.1, WP_015862517.1, WP_015862518.1, WP_015862519.1, WP_043600404.1, WP_015862858.1, WP_043600046.1